Lipid IV(A) biosynthesis in Halomonas organivorans

Class: Glycolipid biosynthesis. Proteins placed by automatic annotation (unreviewed entries).

Sub-pathway: lipid IV(A) from (3R)-3-hydroxytetradecanoyl-[acyl-carrier-protein] and UDP-N-acetyl-alpha-D-glucosamine
Step 1 of 6: acyl-[acyl-carrier-protein]--UDP-N-acetylglucosamine O-acyltransferase (EC 2.3.1.129). Genes: lpxA (FHR96_003170, A0A7W5C0B4)
  a (3R)-hydroxyacyl-[ACP] + UDP-N-acetyl-alpha-D-glucosamine = a UDP-3-O-[(3R)-3-hydroxyacyl]-N-acetyl-alpha-D-glucosamine + holo-[ACP] [RHEA:67812]
Step 2 of 6: UDP-3-O-acyl-N-acetylglucosamine deacetylase (EC 3.5.1.108). Genes: lpxC (FHR96_004156, A0A7W5C265)
  a UDP-3-O-[(3R)-3-hydroxyacyl]-N-acetyl-alpha-D-glucosamine + H2O = a UDP-3-O-[(3R)-3-hydroxyacyl]-alpha-D-glucosamine + acetate [RHEA:67816]
Step 4 of 6: UDP-2,3-diacylglucosamine diphosphatase (EC 3.6.1.54). Genes: lpxH (FHR96_001679, A0A7W5G591)
  UDP-2-N,3-O-bis[(3R)-3-hydroxytetradecanoyl]-alpha-D-glucosamine + H2O = 2-N,3-O-bis[(3R)-3-hydroxytetradecanoyl]-alpha-D-glucosaminyl 1-phosphate + UMP + 2 H(+) [RHEA:25213]
Step 6 of 6: tetraacyldisaccharide 4'-kinase (EC 2.7.1.130). Genes: lpxK (FHR96_004219, A0A7W5G766)
  a lipid A disaccharide + ATP = a lipid IVA + ADP + H(+) [RHEA:67840]
